Organism: Bacillus methanolicus MGA3. Proteins placed by automatic annotation (unreviewed entries).

Sub-pathway: L-glutamate 5-semialdehyde from L-glutamate
Step 1 of 2: glutamate 5-kinase (EC 2.7.2.11). Genes: proB1 (BMMGA3_08850, I3E8T4)
  L-glutamate + ATP = L-glutamyl 5-phosphate + ADP [RHEA:14877]
Step 2 of 2: glutamate-5-semialdehyde dehydrogenase (EC 1.2.1.41). Genes: proA (BMMGA3_08845, I3E8T3)
  L-glutamate 5-semialdehyde + phosphate + NADP(+) = L-glutamyl 5-phosphate + NADPH + H(+) [RHEA:19541]

Sub-pathway: L-glutamate 5-semialdehyde from L-ornithine
Step 1 of 1: ornithine aminotransferase (EC 2.6.1.13). Genes: rocD (BMMGA3_14060, I3DUM9)
  a 2-oxocarboxylate + L-ornithine = L-glutamate 5-semialdehyde + an L-alpha-amino acid [RHEA:13877]

Sub-pathway: L-proline from L-glutamate 5-semialdehyde
Step 1 of 1: pyrroline-5-carboxylate reductase (EC 1.5.1.2). Genes: proI (BMMGA3_11220, I3EA78), comER (BMMGA3_12100, I3EAQ4)
  L-proline + NADP(+) = (S)-1-pyrroline-5-carboxylate + NADPH + 2 H(+) [RHEA:14109]
  L-proline + NAD(+) = (S)-1-pyrroline-5-carboxylate + NADH + 2 H(+) [RHEA:14105]

Pathway: L-proline biosynthesis (amino-acid biosynthesis) in Bacillus methanolicus MGA3.
